One subsystem of EMBL GEMs Gordonia araii NBRC 100433, a genome-scale metabolic model of Gordonia araii NBRC 100433: 5 reactions and 4 genes.
The model file names no subsystems; reactions are grouped by the subsystem or pathway that their identifiers have in BiGG, VMH, KEGG or MetaCyc, so a group may be only a fragment of its pathway.

- H2O + 2-Methylprop-2-enoyl-CoA → (S)-3-Hydroxyisobutyryl-CoA in the cytosol. 3-hydroxyacyl-CoA dehydratase (3-hydroxyisobutyryl-CoA) (mitochondria) (EC 4.2.1.17), no gene assigned.
- H2O + Trans-2-Methylbut-2-enoyl-CoA ⇌ (S)-3-Hydroxy-2-methylbutyryl-CoA in the cytosol. 2 Methylprop 2 enoyl CoA  2 Methylbut 2 enoyl CoA (EC 4.2.1.17), encoded by WP_007321811.1 or WP_007322167.1.
- NAD+ + (S)-3-Hydroxy-2-methylbutyryl-CoA ⇌ H+ + NADH + 2-Methyl-3-acetoacetyl-CoA in the cytosol. 3 hydroxyacyl CoA dehydrogenase  2 Methylacetoacetyl CoA (EC 1.1.1.35), no gene assigned.
- CoA + 2-Methyl-3-acetoacetyl-CoA → Acetyl-CoA + Propanoyl-CoA in the cytosol. 2-Methylacetyl-CoA thiolase (EC 2.3.1.9), encoded by WP_007323420.1 or WP_040521656.1.
- (S)-3-Methyl-2-oxopentanoate + CoA + NAD+ → CO2 + NADH + 2-Methylbutanoyl-CoA in the cytosol. 2-oxoisovalerate dehydrogenase (acylating; 3-methyl-2-oxopentanoate) (EC 1.2.1.25), no gene assigned.

Genes: WP_007321811.1, WP_007322167.1, WP_007323420.1, WP_040521656.1

Subsystem: Valine, leucine and isoleucine degradation